Organism: Acer truncatum
Source: MapMan bin assignment (PLAZA 5.0)

Genes assigned to this bin (1):
- Atru.chr7.1513

MapMan bin: Vesicle trafficking > endocytic trafficking > ESCRT-mediated sorting > ESCRT-III complex > component VPS32/SNF7
Identifier: 22.4.1.3.2
Parent bin: Vesicle trafficking > endocytic trafficking > ESCRT-mediated sorting > ESCRT-III complex
